Tetrahydrofolylpolyglutamate biosynthesis in Chara braunii

Class: Cofactor biosynthesis. Proteins placed by automatic annotation (unreviewed entries).

Member: tetrahydrofolate synthase (EC 6.3.2.17). Genes: CBR_g18739 (A0A388KWE2)
  (6S)-5,6,7,8-tetrahydrofolyl-(gamma-L-Glu)(n) + L-glutamate + ATP = (6S)-5,6,7,8-tetrahydrofolyl-(gamma-L-Glu)(n+1) + ADP + phosphate + H(+) [RHEA:10580]
